FAD biosynthesis in Propionicimonas paludicola

Class: Cofactor biosynthesis. Proteins placed by automatic annotation (unreviewed entries).

Sub-pathway: FAD from FMN
Step 1 of 1: FAD synthase (EC 2.7.7.2); riboflavin kinase (EC 2.7.1.26). Genes: ATK74_0953 (A0A2A9CQQ8)
  FMN + ATP + H(+) = FAD + diphosphate [RHEA:17237]
  riboflavin + ATP = FMN + ADP + H(+) [RHEA:14357]
